L-tryptophan biosynthesis in Caulobacter endophyticus

Class: Amino-acid biosynthesis. Proteins placed by automatic annotation (unreviewed entries).

Sub-pathway: L-tryptophan from chorismate
Step 1 of 5: anthranilate synthase (EC 4.1.3.27). Genes: trpE (DDF67_21330, A0A2T9JIF2)
  chorismate + L-glutamine = anthranilate + pyruvate + L-glutamate + H(+) [RHEA:21732]
Step 2 of 5: anthranilate phosphoribosyltransferase (EC 2.4.2.18). Genes: trpD (DDF67_21310, A0A2T9JIF8)
  N-(5-phospho-beta-D-ribosyl)anthranilate + diphosphate = 5-phospho-alpha-D-ribose 1-diphosphate + anthranilate [RHEA:11768]
Step 3 of 5: phosphoribosylanthranilate isomerase (EC 5.3.1.24). Genes: trpF (DDF67_16600, A0A2T9JQ55)
  N-(5-phospho-beta-D-ribosyl)anthranilate = 1-(2-carboxyphenylamino)-1-deoxy-D-ribulose 5-phosphate [RHEA:21540]
Step 4 of 5: indole-3-glycerol-phosphate synthase (EC 4.1.1.48). Genes: trpC (DDF67_21305, A0A2T9JIF7)
  1-(2-carboxyphenylamino)-1-deoxy-D-ribulose 5-phosphate + H(+) = (1S,2R)-1-C-(indol-3-yl)glycerol 3-phosphate + CO2 + H2O [RHEA:23476]
Step 5 of 5: tryptophan synthase (EC 4.2.1.20). Genes: trpA (DDF67_16610, A0A2T9JQ30), trpB (DDF67_16605, A0A2T9JQ36)
  (1S,2R)-1-C-(indol-3-yl)glycerol 3-phosphate + L-serine = D-glyceraldehyde 3-phosphate + L-tryptophan + H2O [RHEA:10532]
